# Secondary metabolism > terpenoids > terpene biosynthesis > mono-/sesquiterpene-/diterpene synthase

Organism: Marchantia polymorpha
Source: MapMan bin assignment (MapMan store resource 538)

Genes assigned to this bin (2):
- mapoly0015s0008
- mapoly0097s0049

Identifier: 9.1.4.2
Parent bin: Secondary metabolism > terpenoids > terpene biosynthesis
